# Oxidative phosphorylation - Massilia oculi
KEGG pathway mtim00190
Organism: Massilia oculi (Prokaryotes > Bacteria > Betaproteobacteria > Massilia)
The steps and any description are KEGG's general ones. This genome's genes are matched to them by orthology.
Class: Metabolism > Energy metabolism

[Reactions]
Succinate + Quinone => Fumarate + Hydroquinone. Quinone + Succinate <=> Hydroquinone + Fumarate (R02164, EC 1.3.5.1). Catalysed by succinate dehydrogenase flavoprotein subunit: DIR46_20725; succinate dehydrogenase iron-sulfur subunit: sdhB (DIR46_20730); succinate dehydrogenase cytochrome b subunit: sdhC (DIR46_20715); succinate dehydrogenase membrane anchor subunit: sdhD (DIR46_20720).
Ubiquinone + NADH + H+ => Ubiquinol + NAD+. Ubiquinone + NADH + H+ + 4 H+ <=> Ubiquinol + NAD+ + 4 H+ (R11945, EC 7.1.1.2). Catalysed by NADH-quinone oxidoreductase subunit A: DIR46_21525, DIR46_21635; NADH-quinone oxidoreductase subunit B: DIR46_21530; NADH-quinone oxidoreductase subunit C: DIR46_21535; NADH-quinone oxidoreductase subunit D: DIR46_21540; NADH-quinone oxidoreductase subunit E: DIR46_21545; NADH-quinone oxidoreductase subunit F: DIR46_21550; NADH-quinone oxidoreductase subunit G: DIR46_21555; NADH-quinone oxidoreductase subunit H: DIR46_21560; NADH-quinone oxidoreductase subunit I: DIR46_21565; NADH-quinone oxidoreductase subunit J: DIR46_21570; NADH-quinone oxidoreductase subunit K: DIR46_21575; NADH-quinone oxidoreductase subunit L: DIR46_21580; NADH-quinone oxidoreductase subunit M: DIR46_21585; NADH-quinone oxidoreductase subunit N: DIR46_21590.

[Other genes on the map]
DIR46_02890: FAD-dependent oxidoreductase [K03885; EC 1.6.5.9]
DIR46_14305: FAD-dependent oxidoreductase [K03885; EC 1.6.5.9]
petA (DIR46_12730): ubiquinol-cytochrome c reductase iron-sulfur subunit [K00411; EC 7.1.1.8]
DIR46_12740: cytochrome c1 [K00413]
DIR46_09210: protoheme IX farnesyltransferase [K02257; EC 2.5.1.141]
DIR46_00665: protoheme IX farnesyltransferase [K02257; EC 2.5.1.141]
cyoD (DIR46_25735): cytochrome o ubiquinol oxidase subunit IV [K02300]
DIR46_09235: cytochrome c oxidase subunit 3 [K02276; EC 7.1.1.9]
ctaD (DIR46_09250): cytochrome c oxidase subunit I [K02274; EC 7.1.1.9]
ctaD (DIR46_16710): cytochrome c oxidase subunit I [K15408; EC 7.1.1.9]
coxB (DIR46_16715): cytochrome c oxidase subunit II [K02275; EC 7.1.1.9]
coxB (DIR46_09255): cytochrome c oxidase subunit II [K02275; EC 7.1.1.9]
DIR46_09245: cytochrome c oxidase assembly protein [K02258]
DIR46_09215: heme A synthase [K02259; EC 1.17.99.9]
DIR46_19445: hypothetical protein [K00404; EC 7.1.1.9]
ccoN (DIR46_23465): cytochrome-c oxidase, cbb3-type subunit I [K00404; EC 7.1.1.9]
DIR46_19440: cytochrome-c oxidase [K00405]
DIR46_23475: CcoQ/FixQ family Cbb3-type cytochrome c oxidase assembly chaperone [K00407]
ccoP (DIR46_23480): cytochrome-c oxidase, cbb3-type subunit III [K00406]
cyoC (DIR46_25730): cytochrome o ubiquinol oxidase subunit III [K02299]
cyoB (DIR46_25725): cytochrome o ubiquinol oxidase subunit I [K02298; EC 7.1.1.3]
cyoA (DIR46_25720): ubiquinol oxidase subunit II [K02297; EC 7.1.1.3]
DIR46_11275: cytochrome bd-I ubiquinol oxidase subunit CydA [K00425; EC 7.1.1.7]
cydB (DIR46_11270): cytochrome d ubiquinol oxidase subunit II [K00426; EC 7.1.1.7]
DIR46_11265: cytochrome bd-I oxidase subunit CydX [K00424; EC 7.1.1.7]
DIR46_25755: cytochrome c family protein [K08738]
DIR46_25505: cytochrome C' [K08738]
DIR46_18565: cytochrome C' [K08738]
DIR46_16655: cache type 2 domain-containing protein [K08738]
DIR46_13565: F0F1 ATP synthase subunit alpha [K02111; EC 7.1.2.2, 7.2.2.1]
atpD (DIR46_13555): F0F1 ATP synthase subunit beta [K02112; EC 7.1.2.2, 7.2.2.1]
DIR46_13560: F0F1 ATP synthase subunit gamma [K02115]
DIR46_22210: F0F1 ATP synthase subunit gamma [K02115]
DIR46_13570: F0F1 ATP synthase subunit delta [K02113]
DIR46_13550: F0F1 ATP synthase subunit epsilon [K02114]
DIR46_22215: F0F1 ATP synthase subunit epsilon [K02114]
DIR46_13585: F0F1 ATP synthase subunit A [K02108]
DIR46_13575: F0F1 ATP synthase subunit B [K02109]
DIR46_13580: F0F1 ATP synthase subunit C [K02110]
DIR46_04380: inorganic diphosphatase [K01507; EC 3.6.1.1]
ppk1 (DIR46_24530): polyphosphate kinase 1 [K00937; EC 2.7.4.1]
ppk2 (DIR46_24820): polyphosphate kinase 2 [K22468; EC 2.7.4.34]

[Modules complete in this genome]
Cytochrome c oxidase, cbb3-type (M00156)
Cytochrome bd ubiquinol oxidase (M00153)
NADH:quinone oxidoreductase, prokaryotes (M00144)
Succinate dehydrogenase, prokaryotes (M00149)
Cytochrome c oxidase, prokaryotes (M00155)
Cytochrome o ubiquinol oxidase (M00417)
F-type ATPase, prokaryotes and chloroplasts (M00157)
